Pathway: Efferocytosis - Bathycoccus prasinos
KEGG pathway bpg04148
Organism: Bathycoccus prasinos (Eukaryotes > Plants > Green algae > Mamiellophyceae)
The steps and any description are KEGG's general ones. This genome's genes are matched to them by orthology.
Class: Cellular Processes > Transport and catabolism

Interactions and regulation (reference wiring, genes placed by orthology):
  Key: -> activation, -| inhibition, => induced expression, =| repressed expression, --- binding, -+- dissociation, ..> indirect effect, -/- lost interaction, ... state change.
  Bathy05g03870 [DRS2] --- Bathy15g01470 [TMEM30]
  Bathy05g03870 [DRS2] ... Phosphatidylserine
  Bathy05g03240 [RAC1] -> Bathy09g00660 [ABCA1]
  Bathy06g04600 [PQLC2] ... L-Arginine
  Bathy14g03340 [VPS16]/Bathy10g02950 [VPS18]/Bathy16g01640 [VPS41] --- Bathy06g03890 [RAB7A]

Genes:
  Bathy13g01230: D-erythro-sphingosine kinase [K04718; EC 2.7.1.91]
  Bathy09g00660: ATP-binding cassette superfamily [K05641]
  Bathy07g01080: sarcoplasmic/endoplasmic reticulum calcium ATPase 1 [K05853; EC 7.2.2.10]
  Bathy05g03870: aminophospholipid ATPase [K14802; EC 7.6.2.1]
  Bathy15g01470: hypothetical protein [K26935]
  Bathy05g03240: hypothetical protein [K04392]
  Bathy02g02720: calreticulin [K08057]
  Bathy01g02310: hypothetical protein [K20178]
  Bathy14g03340: hypothetical protein [K20180]
  Bathy10g02950: hypothetical protein [K20181]
  Bathy16g01640: hypothetical protein [K20184]
  Bathy06g03890: hypothetical protein [K07897; EC 3.6.5.2]
  Bathy06g04600: vacuolar membrane PQ loop repeat protein [K23678]
  Bathy08g03340: ornithine decarboxylase [K01581; EC 4.1.1.17]
  Bathy04g01510: hypothetical protein [K00411; EC 7.1.1.8]
